L-lysine biosynthesis via DAP pathway in Micractinium conductrix

Class: Amino-acid biosynthesis. Proteins placed by automatic annotation (unreviewed entries).

Sub-pathway: (S)-tetrahydrodipicolinate from L-aspartate
Step 1 of 4: aspartate kinase (EC 2.7.2.4). Genes: C2E20_4417 (A0A2P6VDK7)
  L-aspartate + ATP = 4-phospho-L-aspartate + ADP [RHEA:23776]
Step 1 of 4: aspartate kinase (EC 2.7.2.4); homoserine dehydrogenase (EC 1.1.1.3). Genes: g543 (C2E20_0543, A0A2P6VRI3)
  L-aspartate + ATP = 4-phospho-L-aspartate + ADP [RHEA:23776]
  L-homoserine + NADP(+) = L-aspartate 4-semialdehyde + NADPH + H(+) [RHEA:15761]
Step 2 of 4: aspartate-semialdehyde dehydrogenase (EC 1.2.1.11). Genes: C2E20_6666 (A0A2P6V791)
  L-aspartate 4-semialdehyde + phosphate + NADP(+) = 4-phospho-L-aspartate + NADPH + H(+) [RHEA:24284]
Step 3 of 4: 4-hydroxy-tetrahydrodipicolinate synthase (EC 4.3.3.7). Genes: C2E20_2087 (A0A2P6VKU0)
  L-aspartate 4-semialdehyde + pyruvate = (2S,4S)-4-hydroxy-2,3,4,5-tetrahydrodipicolinate + H2O + H(+) [RHEA:34171]

Sub-pathway: DL-2,6-diaminopimelate from LL-2,6-diaminopimelate
Step 1 of 1: diaminopimelate epimerase (EC 5.1.1.7). Genes: C2E20_4958 (A0A2P6VCJ0)
  (2S,6S)-2,6-diaminopimelate = meso-2,6-diaminopimelate [RHEA:15393]
